Pathway: Cationic antimicrobial peptide (CAMP) resistance - Flagellimonas rhodophyticola
KEGG pathway frh01503
Organism: Flagellimonas rhodophyticola (Prokaryotes > Bacteria > Bacteroidota > Flagellimonas)
The steps and any description are KEGG's general ones. This genome's genes are matched to them by orthology.
Only part of this genome's gene assignments is listed here.
Class: Human Diseases > Drug resistance: antimicrobial

## Interactions and regulation (reference wiring, genes placed by orthology)
* lpxA activates KDO2-lipid A.

## Genes
* lpxA (ACOKFG_11235): UDP-N-acetylglucosamine acyltransferase [K00677; EC 2.3.1.129]
